A KEGG organism pathway
Organism: Anaplasma platys (Prokaryotes > Bacteria > Alphaproteobacteria > Anaplasma)
Genes are placed on KEGG's reference pathway by orthology. The organism may not use every step.

[Interactions and regulation (reference wiring, genes placed by orthology)]
* Orthophosphate is linked to the complex of pstB + ANPL_01575 [pstA] + ANPL_03820 [pstC] + sphX (relation type not given).
* Fe3+ is linked to the complex of fbpC + ANPL_03780 [afuB] + futA1 (relation type not given).
* Lipoprotein is linked to the complex of lolD + lolC (relation type not given).
* Heme is linked to the complex of ccmA + ANPL_04680 [ccmB] + ccmC (relation type not given).
* Phospholipid is linked to the complex of mkl + mlaE + mlaC + ANPL_00395 [mlaD] (relation type not given).
* Zinc cation is linked to the complex of znuC + znuB + znuA (relation type not given).

[Genes]
* futA1 (ANPL_00425): iron uptake protein A1 [K02012]
* ANPL_03780: iron ABC transporter permease [K02011]
* fbpC (ANPL_03160): Fe(3+) ions import ATP-binding protein FbpC [K02010; EC 7.2.2.7]
* mlaC (ANPL_04670): phospholipid transport system substrate-binding protein [K07323]
* ANPL_00395: outer membrane lipid asymmetry maintenance protein MlaD [K02067]
* mlaE (ANPL_04385): putative phospholipid ABC transporter permease protein MlaE [K02066]
* mkl (ANPL_04380): putative ribonucleotide transport ATP-binding protein mkl [K02065]
* sphX (ANPL_03795): protein SphX [K02040]
* ANPL_03820: phosphate ABC transporter permease subunit PstC [K02037]
* ANPL_01575: phosphate ABC transporter permease PstA [K02038]
* pstB (ANPL_01350): phosphate import ATP-binding protein PstB [K02036; EC 7.3.2.1]
* znuA (ANPL_03140): high-affinity zinc uptake system protein ZnuA [K09815]
* znuB (ANPL_01685): high-affinity zinc uptake system membrane protein ZnuB [K09816]
* znuC (ANPL_03135): zinc import ATP-binding protein ZnuC [K09817; EC 7.2.2.20]
* lolC (ANPL_04540): lipoprotein-releasing system transmembrane protein LolC [K09808]
* lolD (ANPL_00365): lipoprotein-releasing system ATP-binding protein LolD [K09810; EC 7.6.2.-]
* ccmC (ANPL_00815): heme exporter protein C [K02195]
* ANPL_04680: putative heme exporter protein CcmB [K02194]
* ccmA (ANPL_00695): cytochrome c biogenesis ATP-binding export protein CcmA [K02193; EC 7.6.2.5]
* btuD (ANPL_01100): vitamin B12 import ATP-binding protein BtuD [K12536]

The pathway described above: ABC transporters - Anaplasma platys
KEGG pathway aplt02010
Class: Environmental Information Processing > Membrane transport
